Organism: Homo sapiens
Evidence: text mining, prediction, high-throughput screens or automatic expansion of pathway diagrams; not curated as such by hand

Text-mined or predicted regulation:
- Transcription factors without a cited paper, each regulates transcription of [this gene product]: ARID3A, BACH2, BCL6, ESRRA, ETV1, FOSL2, FOXM1, GABPA, GRHL2, IRF4, KMT2B, MEF2A, MEF2B, MEF2C, MYBL2, NFATC1, NFIC, NFKB1, PBX3, RBPJ, RELA, RUNX3, RXRA, SRF, STAT3, STAT5B, TBX21, TCF7, ZBED1, ZNF207, ZNF750 [ReMap, DoRothEA confidence D]; CEBPA, CTCF, E2F1, E2F4, EGR1, ESR1, FOS, FOXA1, FOXP1, GATA2, HNF4A, MITF, SPI1, STAT1 [PAZAR, DoRothEA confidence D]; ETS1 [PAZAR, ReMap, DoRothEA confidence B]

Target: COA1
Identifier: Q9GZY4
Protein name: Cytochrome c oxidase assembly factor 1 homolog